Nucleotide salvage pathway in Raoultella ornithinolytica 10 5246
Subsystem of AGORA2 Raoultella ornithinolytica 10 5246, a genome-scale metabolic model of Raoultella ornithinolytica 10 5246, version 2.01. It holds 4 reactions and 4 genes.

1. Adenine Phosphoribosyltransferase (ADPT), EC 2.4.2.7, 2.4.2.8
   Adenine + 5-Phospho-alpha-D-ribose 1-diphosphate → AMP + Diphosphate  (cytosol)
   Genes: HMPREF9690_RS20825

2. Guanine Phosphoribosyltransferase (GUAPRT), EC 2.4.2.22, 2.4.2.7, 2.4.2.8
   Guanine + 5-Phospho-alpha-D-ribose 1-diphosphate → GMP + Diphosphate  (cytosol)
   Genes: HMPREF9690_RS22390 or HMPREF9690_RS21790

3. Hypoxanthine Phosphoribosyltransferase (Hypoxanthine) (HXPRT), EC 2.4.2.8
   Hypoxanthine + 5-Phospho-alpha-D-ribose 1-diphosphate → IMP + Diphosphate  (cytosol)
   Genes: HMPREF9690_RS22390

4. uracil phosphoribosyltransferase (UPPRT), EC 2.4.2.9
   5-Phospho-alpha-D-ribose 1-diphosphate + uracil → Diphosphate + UMP  (cytosol)
   Genes: HMPREF9690_RS08555 and unknown gene